# Alanine, aspartate and glutamate metabolism - Desulfobulbus oralis
KEGG pathway deo00250
Organism: Desulfobulbus oralis (Prokaryotes > Bacteria > Thermodesulfobacteriota > Desulfobulbus)
Genes are placed on KEGG's reference pathway by orthology. The organism may not use every step.
Class: Metabolism > Amino acid metabolism

## Reactions
- Succinate semialdehyde => Succinate. Succinate semialdehyde + NAD+ + H2O <=> Succinate + NADH + H+ (R00713, EC 1.2.1.16). Catalysed by succinate-semialdehyde dehydrogenase / glutarate-semialdehyde dehydrogenase: gabD (CAY53_11960), gabD (CAY53_08280).
- Succinate semialdehyde => Succinate. Succinate semialdehyde + NADP+ + H2O <=> Succinate + NADPH + H+ (R00714, EC 1.2.1.16, 1.2.1.79). Catalysed by succinate-semialdehyde dehydrogenase / glutarate-semialdehyde dehydrogenase: gabD.
- L-Glutamate <=> Ammonia + 2-Oxoglutarate. L-Glutamate + NADP+ + H2O <=> 2-Oxoglutarate + Ammonia + NADPH + H+ (R00248, EC 1.4.1.13, 1.4.1.4). Catalysed by glutamate dehydrogenase (NADP+): CAY53_01380; glutamate synthase (NADPH) small chain: CAY53_12160.
- L-Glutamine + 2-Oxoglutarate => L-Glutamate. 2 L-Glutamate + NADP+ <=> L-Glutamine + 2-Oxoglutarate + NADPH + H+ (R00114, EC 1.4.1.13). Catalysed by glutamate synthase (NADPH) small chain: CAY53_12160.
- L-Glutamate => L-Glutamine. ATP + L-Glutamate + Ammonia <=> ADP + Orthophosphate + L-Glutamine (R00253, EC 6.3.1.2). Catalysed by glutamine synthetase: CAY53_03735.
- L-Glutamine => Ammonia + L-Glutamate. L-Glutamine + H2O <=> L-Glutamate + Ammonia (R00256, EC 6.3.5.5). Catalysed by carbamoyl-phosphate synthase large subunit: carB (CAY53_11050); carbamoyl-phosphate synthase small subunit: CAY53_11055.
- L-Glutamine => Carbamoyl phosphate. 2 ATP + L-Glutamine + HCO3- + H2O <=> 2 ADP + Orthophosphate + L-Glutamate + Carbamoyl phosphate (R00575, EC 6.3.5.5). Catalysed by carbamoyl-phosphate synthase large subunit: carB; carbamoyl-phosphate synthase small subunit: CAY53_11055.
- L-Glutamine => D-Glucosamine 6-phosphate. L-Glutamine + D-Fructose 6-phosphate <=> L-Glutamate + D-Glucosamine 6-phosphate (R00768, EC 2.6.1.16). Catalysed by glutamine---fructose-6-phosphate transaminase (isomerizing): CAY53_09115.
- L-Glutamine => 5-Phosphoribosylamine. 5-Phosphoribosylamine + Diphosphate + L-Glutamate <=> L-Glutamine + 5-Phospho-alpha-D-ribose 1-diphosphate + H2O (R01072, EC 2.4.2.14). Catalysed by amidophosphoribosyltransferase: CAY53_05100.
- Pyruvate => L-Alanine. L-Alanine + NAD+ + H2O <=> Pyruvate + Ammonia + NADH + H+ (R00396, EC 1.4.1.1). Catalysed by alanine dehydrogenase: CAY53_09705.
- L-Aspartate <=> Oxaloacetate. L-Aspartate + 2-Oxoglutarate <=> Oxaloacetate + L-Glutamate (R00355, EC 2.6.1.1). Catalysed by aspartate aminotransferase: CAY53_07740; aspartate aminotransferase: CAY53_09345.
- L-Aspartate => Oxaloacetate. L-Aspartate + H2O + Oxygen <=> Oxaloacetate + Ammonia + Hydrogen peroxide (R00357, EC 1.4.3.16). Catalysed by L-aspartate oxidase: CAY53_02800.
- L-Aspartate <=> D-Aspartate (R00491, EC 5.1.1.13). Catalysed by aspartate racemase: CAY53_07770.
- L-Aspartate <=> L-Asparagine. ATP + L-Aspartate + L-Glutamine + H2O <=> AMP + Diphosphate + L-Asparagine + L-Glutamate (R00578, EC 6.3.5.4). Catalysed by asparagine synthase (glutamine-hydrolysing): CAY53_12280.
- L-Aspartate => N6-(1,2-Dicarboxyethyl)-AMP. GTP + IMP + L-Aspartate <=> GDP + Orthophosphate + N6-(1,2-Dicarboxyethyl)-AMP (R01135, EC 6.3.4.4). Catalysed by adenylosuccinate synthase: CAY53_04900, CAY53_02720.
- N6-(1,2-Dicarboxyethyl)-AMP => Fumarate. N6-(1,2-Dicarboxyethyl)-AMP <=> Fumarate + AMP (R01083, EC 4.3.2.2). Catalysed by adenylosuccinate lyase: CAY53_09175.
- L-Aspartate => N-Carbamoyl-L-aspartate. Carbamoyl phosphate + L-Aspartate <=> Orthophosphate + N-Carbamoyl-L-aspartate (R01397, EC 2.1.3.2). Catalysed by aspartate carbamoyltransferase catalytic subunit: CAY53_12075.
- L-Aspartate => N-(L-Arginino)succinate. ATP + L-Citrulline + L-Aspartate <=> AMP + Diphosphate + N-(L-Arginino)succinate (R01954, EC 6.3.4.5). Catalysed by argininosuccinate synthase: CAY53_07930.
- N-(L-Arginino)succinate => Fumarate. N-(L-Arginino)succinate <=> Fumarate + L-Arginine (R01086, EC 4.3.2.1). Catalysed by argininosuccinate lyase: CAY53_07925.

## Compounds on the reference map, across all species
Ammonia; Pyruvate; L-Glutamate; 2-Oxoglutarate; Oxaloacetate; L-Alanine; Succinate; L-Aspartate; L-Glutamine; Fumarate; L-Asparagine; Citrate; Carbamoyl phosphate; Succinate semialdehyde; 4-Aminobutanoate; D-Glucosamine 6-phosphate; D-Aspartate; N-Carbamoyl-L-aspartate; 2-Oxoglutaramate; N-Acetyl-L-aspartate; 2-Oxosuccinamate; 5-Phosphoribosylamine; N-(L-Arginino)succinate; N6-(1,2-Dicarboxyethyl)-AMP; (S)-1-Pyrroline-5-carboxylate; N-Acetylaspartylglutamate; beta-Citryl-L-glutamate; N-Acetylaspartylglutamylglutamate

## Related pathways
- Glycolysis / Gluconeogenesis; Citrate cycle (TCA cycle); Arginine biosynthesis; Purine metabolism; Pyrimidine metabolism; Glycine, serine and threonine metabolism; Monobactam biosynthesis; Lysine biosynthesis; Arginine and proline metabolism; Histidine metabolism; beta-Alanine metabolism; D-Amino acid metabolism; Glutathione metabolism; Amino sugar and nucleotide sugar metabolism; Pyruvate metabolism; Glyoxylate and dicarboxylate metabolism; Butanoate metabolism; C5-Branched dibasic acid metabolism; Nicotinate and nicotinamide metabolism; Pantothenate and CoA biosynthesis; Porphyrin metabolism; Nitrogen metabolism
